EMBL GEMs Paracoccus alcaliphilus DSM 8512: Transport, extracellular
Organism: Paracoccus alcaliphilus DSM 8512
31 reactions and 22 genes.
The model file names no subsystems; reactions are grouped by the subsystem or pathway that their identifiers have in BiGG, VMH, KEGG or MetaCyc, so a group may be only a fragment of its pathway.

reaction | equation | compartment | EC | gene rule | PMID
Acetoacetate transport via proton symport | Acetoacetate [extracellular space] + H+ [extracellular space] <-> Acetoacetate [cytosol] + H+ [cytosol] | several | - | WP_090610429.1 | -
Acetaldehyde reversible transport | Acetaldehyde [extracellular space] <-> Acetaldehyde [cytosol] | several | - | none (spontaneous) | -
L alanine reversible transport via proton symport | L-Alanine [extracellular space] + H+ [extracellular space] <-> L-Alanine [cytosol] + H+ [cytosol] | several | - | WP_090610430.1 | -
Aspartate transport via proton symport (2 H) | L-Aspartate [extracellular space] + 2 H+ [extracellular space] -> L-Aspartate [cytosol] + 2 H+ [cytosol] | several | - | WP_090611494.1 | -
Butyrate transport via proton symport, reversible | Butyrate (n-C4:0) [extracellular space] + H+ [extracellular space] <-> Butyrate (n-C4:0) [cytosol] + H+ [cytosol] | several | - | WP_090610429.1 | -
Choline transport via proton symport | Choline [extracellular space] + H+ [extracellular space] <-> Choline [cytosol] + H+ [cytosol] | several | - | WP_090616448.1 | -
CO2 transporter via diffusion | CO2 [extracellular space] <-> CO2 [cytosol] | several | - | none (spontaneous) | -
D lactate transport via proton symport | H+ [extracellular space] + D-Lactate [extracellular space] <-> H+ [cytosol] + D-Lactate [cytosol] | several | - | WP_090610332.1 or WP_090611078.1 or WP_090616460.1 | -
Deoxyribose transport via ABC system | ATP [cytosol] + H2O [cytosol] + Deoxyribose [extracellular space] -> ADP [cytosol] + H+ [cytosol] + Phosphate [cytosol] + Deoxyribose [cytosol] | several | - | - | -
Ethanolamine transport via diffusion  extracellular | Ethanolamine [extracellular space] <-> Ethanolamine [cytosol] | several | - | - | -
Fumarate transport via proton symport (2 H) | Fumarate [extracellular space] + 2 H+ [extracellular space] -> Fumarate [cytosol] + 2 H+ [cytosol] | several | - | WP_090611494.1 | -
Glycolate transport via proton symport, reversible | Glycolate [extracellular space] + H+ [extracellular space] <-> Glycolate [cytosol] + H+ [cytosol] | several | - | WP_090610332.1 or WP_090611078.1 | -
Glycine reversible transport via proton symport | Glycine [extracellular space] + H+ [extracellular space] <-> Glycine [cytosol] + H+ [cytosol] | several | - | WP_090610430.1 | -
H2O transport via diffusion | H2O [extracellular space] <-> H2O [cytosol] | several | - | WP_090612119.1 (can also be spontaneous) | -
H2St | Hydrogen sulfide [extracellular space] <-> Hydrogen sulfide [cytosol] | several | - | none (spontaneous) | -
Potassium reversible transport  via proton symport | H+ [extracellular space] + Potassium [extracellular space] -> H+ [cytosol] + Potassium [cytosol] | several | - | WP_090612304.1 or WP_090615091.1 | -
Lactose transport via proton symport | H+ [extracellular space] + Lactose [extracellular space] <-> H+ [cytosol] + Lactose [cytosol] | several | - | - | -
L lactate reversible transport via proton symport | H+ [extracellular space] + L-Lactate [extracellular space] <-> H+ [cytosol] + L-Lactate [cytosol] | several | - | WP_090610332.1 or WP_090611078.1 | -
Malate transport via proton symport (2 H) | 2 H+ [extracellular space] + L-Malate [extracellular space] -> 2 H+ [cytosol] + L-Malate [cytosol] | several | - | WP_090611494.1 | -
Sodium proton antiporter  HNA is 11 | Sodium [cytosol] + H+ [extracellular space] -> H+ [cytosol] + Sodium [extracellular space] | several | - | WP_090612446.1 or WP_090612454.1 or WP_090616150.1 or WP_090616154.1 or WP_090616157.1 or WP_090616161.1 or WP_090616263.1 | -
Ammonia reversible transport | Ammonium [extracellular space] <-> Ammonium [cytosol] | several | - | WP_090610860.1 (can also be spontaneous) | -
NMN transport via NMN glycohydrolase | H2O [cytosol] + NMN [extracellular space] -> H+ [cytosol] + Nicotinamide [cytosol] + Alpha-D-Ribose 5-phosphate [cytosol] | several | 3.2.2.14 | - | -
NO transport (diffusion) | Nitric oxide [extracellular space] <-> Nitric oxide [cytosol] | several | - | - | -
O2 transport  diffusion | O2 [extracellular space] <-> O2 [cytosol] | several | - | none (spontaneous) | -
Phosphate reversible transport via symport | H+ [extracellular space] + Phosphate [extracellular space] <-> H+ [cytosol] + Phosphate [cytosol] | several | - | WP_090614191.1 | -
Pantothenate sodium symporter | Sodium [extracellular space] + (R)-Pantothenate [extracellular space] <-> Sodium [cytosol] + (R)-Pantothenate [cytosol] | several | - | - | -
L proline reversible transport via proton symport | H+ [extracellular space] + L-Proline [extracellular space] <-> H+ [cytosol] + L-Proline [cytosol] | several | - | WP_090616649.1 | -
Pyridoxine transport via diffusion | Pyridoxine [extracellular space] <-> Pyridoxine [cytosol] | several | - | - | -
SO4t4 2 | 2 Sodium [extracellular space] + Sulfate [extracellular space] -> 2 Sodium [cytosol] + Sulfate [cytosol] | several | - | WP_090611236.1 | -
Spermidine transport out via proton antiport | Spermidine [cytosol] + H+ [extracellular space] -> H+ [cytosol] + Spermidine [extracellular space] | several | - | WP_001257840.1 | -
Succinate transport via proton symport (2 H) | 2 H+ [extracellular space] + Succinate [extracellular space] -> 2 H+ [cytosol] + Succinate [cytosol] | several | - | WP_090611494.1 | -